Organism: Sphingopyxis flava. Proteins placed by automatic annotation (unreviewed entries).

Member: preQ1 synthase (EC 1.7.1.13). Genes: queF (SAMN06295937_1004154, A0A1T5ASV7)
  7-aminomethyl-7-carbaguanine + 2 NADP(+) = 7-cyano-7-carbaguanine + 2 NADPH + 3 H(+) [RHEA:13409]
Member: tRNA-guanosine(34) preQ1 transglycosylase (EC 2.4.2.29). Genes: tgt (SAMN06295937_101478, A0A1T5DH56)
  7-aminomethyl-7-carbaguanine + guanosine(34) in tRNA = 7-aminomethyl-7-carbaguanosine(34) in tRNA + guanine [RHEA:24104]
Member: S-adenosylmethionine:tRNA ribosyltransferase-isomerase (EC 2.4.99.17). Genes: queA (SAMN06295937_101469, A0A1T5DG55)
  7-aminomethyl-7-carbaguanosine(34) in tRNA + S-adenosyl-L-methionine = epoxyqueuosine(34) in tRNA + adenine + L-methionine + 2 H(+) [RHEA:32155]
Member: epoxyqueuosine reductase (EC 1.17.99.6). Genes: queG (SAMN06295937_1005179, A0A1T5B681)
  epoxyqueuosine(34) in tRNA + AH2 = queuosine(34) in tRNA + A + H2O [RHEA:32159]

Pathway: tRNA-queuosine biosynthesis (trna modification) in Sphingopyxis flava.
